CS/DS degradation

Organism: Drosophila melanogaster
Source: Reactome R-DME-2024101; GO: proteoglycan catabolic process (GO:0030167)

Inferred computationally, by protein orthology, from the curated human pathway; names of forms and residue numbers follow that pathway's proteins.

Evidence (PubMed): 15647514

Part of: Chondroitin sulfate/dermatan sulfate metabolism

Steps, following the curated links (steps without a link are placed after those that make their inputs):

Step 1: GUSB tetramer hydrolyses CS/HS precursor
Reaction: H2O + CS/HS precursor → linker chain(2) + GlcA
Location: lysosomal lumen
Catalyst: GUSB tetramer, beta-glucuronidase activity (EC 3.2.1.31)
Inhibitors (-): L-Asp
Where:
  CS/HS precursor = beta-D-GlcpA-(1->3)-beta-D-Galp-(1->3)-beta-D-Galp-(1->4)-beta-D-Xylp(1-)
  linker chain(2) = (2S,3R,4S,5R,6R)-2-((2R,3S,4S,5R,6S)-3,5-Dihydroxy-2-(hydroxymethyl)-6-((3R,4R,5R,6R)-4,5,6-trihydroxyoxan-3-yl)oxyoxan-4-yl)oxy-6-(hydroxymethyl)oxane-3,4,5-triol
  GlcA = D-glucuronic acid
  GUSB tetramer = complex of 4 GUSB (CG15117)
  L-Asp = L-aspartate(1-)
Evidence (PubMed): 11568288, 3468507, 19224584
Follows, from another pathway: NAGLU hydrolyses heparan chain(2) (in HS-GAG degradation)
Leads to: step 2

Step 2: GLB1 hydrolyses linker chain(2)
Reaction: linker chain(2) + 2 H2O → D-xylose + 2 alpha-D-galactose
Location: lysosomal lumen
Catalyst: BGAL, beta-galactosidase activity (EC 3.2.1.23)
Where:
  D-xylose = aldehydo-D-xylose
  BGAL = any of GLB1 dimer, Ect3(28-654)
  GLB1 dimer = complex of 2 Homologues of GLB1
  Homologues of GLB1 = any of Ect3(29-677), Gal
Evidence (PubMed): 1907800, 5822067, 1928092

Step 3: DSPG and CSPG translocate to the lysosome for degradation
Reaction: CSPGs,DSPGs [extracellular region] → CSPGs,DSPGs [lysosomal lumen]
Where:
  CSPGs,DSPGs = any of CSPGs, DSPGs
  CSPGs = any of C4S-PGs, C6S-PGs, CSE-PGs, C2S6S-PG
  C4S-PGs = any of Homologues of C4S-BGN, C4S-CSPG4 (kon), Homologues of C4S-DCN
  Homologues of C4S-BGN = any of DS05899.7 (CG18095)(38-368) {O-xylosyl-L-serine}, Dmel\CG32055(38-368) {O-xylosyl-L-serine}
  C4S-CSPG4 (kon): with O-xylosyl-L-serine
  Homologues of C4S-DCN = any of DS05899.7 (CG18095)(31-359) {O-xylosyl-L-serine}, Dmel\CG32055(31-359) {O-xylosyl-L-serine}
  C6S-PGs = any of Homologues of C6S-BGN, C6S-CSPG4 (kon), Homologues of C6S-DCN
  Homologues of C6S-BGN = any of DS05899.7 (CG18095)(38-368) {O-xylosyl-L-serine}, Dmel\CG32055(38-368) {O-xylosyl-L-serine}
  C6S-CSPG4 (kon): with O-xylosyl-L-serine
  Homologues of C6S-DCN = any of DS05899.7 (CG18095)(31-359) {O-xylosyl-L-serine}, Dmel\CG32055(31-359) {O-xylosyl-L-serine}
  CSE-PGs = any of Homologues of CSE-BGN, kon {O-xylosyl-L-serine}, Homologues of CSE-DCN
  Homologues of CSE-BGN = any of DS05899.7 (CG18095)(38-368) {O-xylosyl-L-serine}, Dmel\CG32055(38-368) {O-xylosyl-L-serine}
  Homologues of CSE-DCN = any of DS05899.7 (CG18095)(31-359) {O-xylosyl-L-serine}, Dmel\CG32055(31-359) {O-xylosyl-L-serine}
  C2S6S-PG = any of Homologues of C2S6S-BGN, C2S6S-CSPG4 (kon), Homologues of C2S6S-DCN
  Homologues of C2S6S-BGN = any of DS05899.7 (CG18095)(38-368) {O-xylosyl-L-serine}, Dmel\CG32055(38-368) {O-xylosyl-L-serine}
  C2S6S-CSPG4 (kon): with O-xylosyl-L-serine
  Homologues of C2S6S-DCN = any of DS05899.7 (CG18095)(31-359) {O-xylosyl-L-serine}, Dmel\CG32055(31-359) {O-xylosyl-L-serine}
  DSPGs = any of D2,4(S)2-PGs, D2,4,4(S)3-PGs, D4S-PGs, D4,6S-PGs
  D2,4(S)2-PGs = any of Homologues of D2,4(S)2-BGN, kon {O-xylosyl-L-serine}, Homologues of D2,4(S)2-DCN
  Homologues of D2,4(S)2-BGN = any of DS05899.7 (CG18095)(38-368) {O-xylosyl-L-serine}, Dmel\CG32055(38-368) {O-xylosyl-L-serine}
  Homologues of D2,4(S)2-DCN = any of DS05899.7 (CG18095)(31-359) {O-xylosyl-L-serine}, Dmel\CG32055(31-359) {O-xylosyl-L-serine}
  D2,4,4(S)3-PGs = any of Homologues of D2,4,4(S)3-BGN, kon {O-xylosyl-L-serine}, Homologues of D2,4,4(S)3-DCN
  Homologues of D2,4,4(S)3-BGN = any of DS05899.7 (CG18095)(38-368) {O-xylosyl-L-serine}, Dmel\CG32055(38-368) {O-xylosyl-L-serine}
  Homologues of D2,4,4(S)3-DCN = any of DS05899.7 (CG18095)(31-359) {O-xylosyl-L-serine}, Dmel\CG32055(31-359) {O-xylosyl-L-serine}
  D4S-PGs = any of Homologues of D4S-BGN, D4S-CSPG4 (kon), Homologues of D4S-DCN
  Homologues of D4S-BGN = any of DS05899.7 (CG18095)(38-368) {O-xylosyl-L-serine}, Dmel\CG32055(38-368) {O-xylosyl-L-serine}
  D4S-CSPG4 (kon): with O-xylosyl-L-serine
  Homologues of D4S-DCN = any of DS05899.7 (CG18095)(31-359) {O-xylosyl-L-serine}, Dmel\CG32055(31-359) {O-xylosyl-L-serine}
  D4,6S-PGs = any of Homologues of D4,6S-BGN, kon {O-xylosyl-L-serine}, Homologues of D4,6S-DCN
  Homologues of D4,6S-BGN = any of DS05899.7 (CG18095)(38-368) {O-xylosyl-L-serine}, Dmel\CG32055(38-368) {O-xylosyl-L-serine}
  Homologues of D4,6S-DCN = any of DS05899.7 (CG18095)(31-359) {O-xylosyl-L-serine}, Dmel\CG32055(31-359) {O-xylosyl-L-serine}
Evidence (PubMed): 15647514
Follows, from another pathway: CSPG is secreted (in CS-GAG biosynthesis); DSPGs are secreted (in DS-GAG biosynthesis)

Step 4: IDS hydrolyses dermatan sulfate (Chebi:63517 chain)
Reaction: H2O + ChEBI:63517 chain → ChEBI:63516 chain + SO4(2-)
Location: lysosomal lumen
Catalyst: IDS dimer, iduronate-2-sulfatase activity (EC 3.1.6.13)
Where:
  ChEBI:63517 chain = beta-D-GalNAc-(1->4)-beta-D-IdoA2S-(1->3)-beta-D-GalNAc4S-(1->4)-beta-D-GlcA-(1->3)-beta-D-Gal-(1->3)-beta-D-Gal-(1->4)-beta-D-Xyl(4-)
  ChEBI:63516 chain = beta-D-GalNAc-(1->4)-beta-D-IdoA-(1->3)-beta-D-GalNAc4S-(1->4)-beta-D-GlcA-(1->3)-beta-D-Gal-(1->3)-beta-D-Gal-(1->4)-beta-D-Xyl(3-)
  SO4(2-) = sulfate
  IDS dimer = complex of IDS(34-455), IDS(456-550), 2 Ca2+
Evidence (PubMed): 2122463

Step 5: IDUA hydrolyses the unsulfated alpha-L-iduronosidic link in DS
Reaction: H2O + IdoA-GalNAc(4S)-GlcA-Gal-Gal-Xyl → CHEBI:63868 chain + L-Iduronic acid
Location: lysosomal lumen
Catalyst: IDUA, L-iduronidase activity (EC 3.2.1.76)
Where:
  IdoA-GalNAc(4S)-GlcA-Gal-Gal-Xyl = beta-D-IdopA-(1->3)-beta-D-GalpNAc4S-(1->4)-beta-D-GlcpA-(1->3)-beta-D-Galp-(1->3)-beta-D-Galp-(1->4)-beta-D-Xylp
  CHEBI:63868 chain = beta-D-GalpNAc4S-(1->4)-beta-D-GlcpA-(1->3)-beta-D-Galp-(1->3)-beta-D-Galp-(1->4)-beta-D-Xylp
  L-Iduronic acid = aldehydo-L-iduronate
Evidence (PubMed): 1946389, 8213840

Members (8): CG15117, CG18095, CG32055, Ect3, Gal, Ids, Idua, kon